Prephenate biosynthesis in Streptomyces roseirectus

Class: Metabolic intermediate biosynthesis. Proteins placed by automatic annotation (unreviewed entries).

Other members. Genes: IAG44_10700 (A0A7H0IAQ5)
